Glutathione metabolism - Tatumella citrea
KEGG pathway tci00480
Organism: Tatumella citrea (Prokaryotes > Bacteria > Enterobacteria > Tatumella)
Derived from the reference map by orthology, which does not show that the pathway is active here.
Class: Metabolism > Metabolism of other amino acids

## Glutathione biosynthesis, glutamate => glutathione (module M00118, complete in this genome)
1. L-Glutamate => gamma-L-Glutamyl-L-cysteine. ATP + L-Glutamate + L-Cysteine <=> ADP + Orthophosphate + gamma-L-Glutamyl-L-cysteine (R00894, EC 6.3.2.2). Catalysed by glutamate---cysteine ligase: A7K98_04940.
2. gamma-L-Glutamyl-L-cysteine => Glutathione. ATP + gamma-L-Glutamyl-L-cysteine + Glycine <=> ADP + Orthophosphate + Glutathione (R00497, EC 6.3.2.3). Catalysed by glutathione synthase: A7K98_03945.

## Further reactions
* 5-Oxoproline => L-Glutamate. ATP + 5-Oxoproline + 2 H2O <=> ADP + Orthophosphate + L-Glutamate (R00251, EC 3.5.2.9). Catalysed by 5-oxoprolinase (ATP-hydrolysing) subunit A: A7K98_06185, A7K98_02965; 5-oxoprolinase (ATP-hydrolysing) subunit B: A7K98_06175, A7K98_02955; 5-oxoprolinase (ATP-hydrolysing) subunit C: A7K98_06180, A7K98_02960.
* NADPH + Glutathione disulfide => NADP+ + Glutathione. 2 Glutathione + NADP+ <=> Glutathione disulfide + NADPH + H+ (R00115, EC 1.8.1.7). Catalysed by glutathione reductase (NADPH): A7K98_19485.
* Glutathione => Glutathione disulfide. Hydrogen peroxide + 2 Glutathione <=> Glutathione disulfide + 2 H2O (R00274, EC 1.11.1.9). Catalysed by glutathione peroxidase: A7K98_14770.
* Cys-Gly => Glycine + L-Cysteine. Cys-Gly + H2O <=> L-Cysteine + Glycine (R00899, EC 3.4.11.1, 3.4.11.2, 3.4.11.23, 3.4.13.-). Catalysed by leucyl aminopeptidase: A7K98_01510; aminopeptidase N: A7K98_06930; dipeptidase D: A7K98_15505; PepB aminopeptidase: A7K98_14855.
* Spermidine + Glutathione => Glutathionylspermidine. ATP + Glutathione + Spermidine <=> ADP + Orthophosphate + Glutathionylspermidine (R01917, EC 6.3.1.8). Catalysed by glutathionylspermidine amidase/synthetase: A7K98_07995.
* Glutathionylspermidine => Spermidine + Glutathione. Glutathionylspermidine + H2O <=> Glutathione + Spermidine (R01918, EC 3.5.1.78). Catalysed by glutathionylspermidine amidase/synthetase: A7K98_07995.
* RX + Glutathione => R-S-Glutathione. RX + Glutathione <=> Halide + R-S-Glutathione (R03522, EC 2.5.1.18). Catalysed by glutathione S-transferase: A7K98_13725, A7K98_19645, A7K98_08985.
* R-S-Cysteinylglycine => S-Substituted L-cysteine + Glycine. R-S-Cysteinylglycine + H2O <=> S-Substituted L-cysteine + Glycine (R04951, EC 3.4.11.1, 3.4.11.2, 3.4.11.23, 3.4.13.-). Catalysed by leucyl aminopeptidase: A7K98_01510; aminopeptidase N: A7K98_06930; dipeptidase D: A7K98_15505; PepB aminopeptidase: A7K98_14855.
* Glutathione <=> Cys-Gly + 5-Oxoproline (R11861, EC 4.3.2.7). Catalysed by glutathione-specific gamma-glutamylcyclotransferase: A7K98_08455.
* Glutathione => Glutathione disulfide. 2 Glutathione + ROOH <=> Glutathione disulfide + H2O + ROH (R12578, EC 1.11.1.27). Catalysed by glutathione-dependent peroxiredoxin: A7K98_19780.
* NADP+ => NADPH. Isocitrate + NADP+ <=> 2-Oxoglutarate + CO2 + NADPH + H+ (R00267, EC 1.1.1.42). Catalysed by isocitrate dehydrogenase: A7K98_07740.
* NADP+ => NADPH. 6-Phospho-D-gluconate + NADP+ <=> D-Ribulose 5-phosphate + CO2 + NADPH + H+ (R01528, EC 1.1.1.44). Catalysed by 6-phosphogluconate dehydrogenase: A7K98_13135.
* NADP+ => NADPH. beta-D-Glucose 6-phosphate + NADP+ <=> D-Glucono-1,5-lactone 6-phosphate + NADPH + H+ (R02736, EC 1.1.1.363, 1.1.1.49). Catalysed by glucose-6-phosphate 1-dehydrogenase: A7K98_10725.
* L-Ornithine => Putrescine. L-Ornithine <=> Putrescine + CO2 (R00670, EC 4.1.1.17). Catalysed by ornithine decarboxylase: A7K98_03870.
* Putrescine => Spermidine. S-Adenosylmethioninamine + Putrescine <=> 5'-Methylthioadenosine + Spermidine (R01920, EC 2.5.1.16). Catalysed by spermidine synthase: A7K98_16045.
* Cadaverine => Aminopropylcadaverine. S-Adenosylmethioninamine + Cadaverine <=> 5'-Methylthioadenosine + Aminopropylcadaverine (R08359, EC 2.5.1.16). Catalysed by spermidine synthase: A7K98_16045.

## Modules complete in this genome
* Glutathione biosynthesis, glutamate => glutathione (M00118)
